Tricarboxylic acid cycle in Phyllobacterium pellucidum

Class: Carbohydrate metabolism. Proteins placed by automatic annotation (unreviewed entries).

Sub-pathway: isocitrate from oxaloacetate
Step 1 of 2: citrate synthase (unknown stereospecificity) (EC 2.3.3.16); citrate (Si)-synthase (EC 2.3.3.1). Genes: gltA (HQ945_00035, A0A849VND0)
  oxaloacetate + acetyl-CoA + H2O = citrate + CoA + H(+) [RHEA:16845]
Step 2 of 2: aconitate hydratase (EC 4.2.1.3); 2-methylisocitrate dehydratase (EC 4.2.1.99). Genes: acnA (HQ945_15515, A0A849VSQ8)
  citrate = D-threo-isocitrate [RHEA:10336]
  (2S,3R)-3-hydroxybutane-1,2,3-tricarboxylate = 2-methyl-cis-aconitate + H2O [RHEA:17941]

Sub-pathway: succinate from succinyl-CoA (ligase route)
Step 1 of 1: succinate--CoA ligase (ADP-forming) (EC 6.2.1.5); succinate--CoA ligase (GDP-forming) (EC 6.2.1.4). Genes: sucD (HQ945_15445, A0A849VRP9)
  succinate + ATP + CoA = succinyl-CoA + ADP + phosphate [RHEA:17661]
  GTP + succinate + CoA = succinyl-CoA + GDP + phosphate [RHEA:22120]
Step 1 of 1: succinate--CoA ligase (ADP-forming) (EC 6.2.1.5); succinate--CoA ligase (GDP-forming) (EC 6.2.1.4); malate--CoA ligase (EC 6.2.1.9). Genes: sucC (HQ945_15450, A0A849VXW8)
  succinate + ATP + CoA = succinyl-CoA + ADP + phosphate [RHEA:17661]
  GTP + succinate + CoA = succinyl-CoA + GDP + phosphate [RHEA:22120]
  (S)-malate + ATP + CoA = (S)-malyl-CoA + ADP + phosphate [RHEA:26193]

Sub-pathway: fumarate from succinate (eukaryal route)
Step 1 of 1: succinate dehydrogenase (EC 1.3.5.1). Genes: HQ945_15330 (A0A849VVI1), HQ945_15335 (A0A849VXH3)
  a quinone + succinate = fumarate + a quinol [RHEA:40523]

Sub-pathway: (S)-malate from fumarate
Step 1 of 1: fumarate hydratase (EC 4.2.1.2). Genes: fumC (HQ945_04340, A0A849VM97)
  (S)-malate = fumarate + H2O [RHEA:12460]

Not placed at a step:
Other members. Genes: sdhD (HQ945_15340, A0A849VRT0)
